Organism: Daucus carota
Source: MapMan bin assignment (PLAZA 5.0)

Genes assigned to this bin (4):
DCAR_012068, DCAR_016069, DCAR_011481, DCAR_028705

MapMan bin: Vesicle trafficking > post-Golgi trafficking > vacuolar protein sorting > regulatory factor (COV1)
Identifier: 22.3.3.3
Parent bin: Vesicle trafficking > post-Golgi trafficking > vacuolar protein sorting
